Organism: Parastagonospora nodorum SN15. Proteins placed by automatic annotation (unreviewed entries).

Sub-pathway: sirohydrochlorin from precorrin-2
Step 1 of 1: precorrin-2 dehydrogenase (EC 1.3.1.76). Genes: JI435_058500 (A0A7U2NPB5)
  precorrin-2 + NAD(+) = sirohydrochlorin + NADH + 2 H(+) [RHEA:15613]

Pathway: siroheme biosynthesis (porphyrin-containing compound metabolism) in Parastagonospora nodorum SN15.
